One subsystem of 8030 (GEMsforTrophicLevels), a genome-scale metabolic model of Salmo salar: 13 reactions and 14 genes.

1. Medium-Chain Acyl Coenzyme A Dehydrogenase, EC 1.3.8.7, 1.3.8.8
   4(R),8-dimethyl-nonanoyl-CoA + FAD => 4(R),8-dimethyl-trans-2-nonenoyl-CoA + FADH2  (mitochondria)
   Genes: acadm or ENSSSAG00000041671 or acadl
   Evidence: PMID 10407780, 9819701, 9469587

2. HMR_3523, EC 4.2.1.17
   4(R),8-dimethyl-trans-2-nonenoyl-CoA + H2O => 3(S)-hydroxy-4(R),8-dimethyl-nonanoyl-CoA  (mitochondria)
   Genes: (LOC106611334 or LOC106603767) and (ENSSSAG00000052819 or ehhadh) and echs1
   Evidence: PMID 10407780, 9819701, 9469587

3. HMR_3524, EC 1.1.1.35, 1.1.1.211
   3(S)-hydroxy-4(R),8-dimethyl-nonanoyl-CoA + NAD+ => 3-oxo-4(R),8-dimethyl-nonanoyl-CoA + H+ + NADH  (mitochondria)
   Genes: (LOC106611334 or LOC106603767) and hsd17b10 and LOC123744197
   Evidence: PMID 10407780, 9819701, 9469587

4. HMR_3525, EC 2.3.1.16, 1.1.1.211
   3-oxo-4(R),8-dimethyl-nonanoyl-CoA + CoA => 2(R),6-dimethyl-heptanoyl-CoA + acetyl-CoA  (mitochondria)
   Genes: (LOC106611334 or LOC106603767) and (acaa2 or LOC106585052) and hadhb
   Evidence: PMID 10407780, 9819701, 9469587

5. HMR_3526, EC 5.1.99.4
   2(R),6-dimethyl-heptanoyl-CoA => 2(S),6-dimethyl-heptanoyl-CoA  (mitochondria)
   Genes: ENSSSAG00000072539
   Evidence: PMID 10407780, 9819701, 9469587

6. HMR_3527, EC 1.3.8.7, 1.3.8.8
   2(S),6-dimethyl-heptanoyl-CoA + FAD => 2,6-dimethyl-trans-2-heptenoyl-CoA + FADH2  (mitochondria)
   Genes: acadm or ENSSSAG00000041671 or acadl
   Evidence: PMID 10407780, 9819701, 9469587

7. HMR_3528, EC 4.2.1.17
   2,6-dimethyl-trans-2-heptenoyl-CoA + H2O => 3(S)-hydroxy-2(S),6-dimethyl-heptanoyl-CoA  (mitochondria)
   Genes: (LOC106611334 or LOC106603767) and (ENSSSAG00000052819 or ehhadh) and echs1
   Evidence: PMID 9469587, 10407780, 9819701

8. HMR_3529, EC 1.1.1.35, 1.1.1.211
   3(S)-hydroxy-2(S),6-dimethyl-heptanoyl-CoA + NAD+ => 3-oxo-(2S)-methylisocapryloyl-CoA + H+ + NADH  (mitochondria)
   Genes: (LOC106611334 or LOC106603767) and hsd17b10 and LOC123744197
   Evidence: PMID 10407780, 9819701, 9469587

9. HMR_3530, EC 2.3.1.16, 1.1.1.211
   3-oxo-(2S)-methylisocapryloyl-CoA + CoA => 4-methyl-pentanoyl-CoA + propanoyl-CoA  (mitochondria)
   Genes: (LOC106611334 or LOC106603767) and (acaa2 or LOC106585052) and hadhb
   Evidence: PMID 10407780, 9819701, 9469587

10. HMR_3531, EC 1.3.8.7, 1.3.8.8
   4-methyl-pentanoyl-CoA + FAD => 4-methyl-trans-2-pentenoyl-CoA + FADH2  (mitochondria)
   Genes: acadm or ENSSSAG00000041671 or acadl
   Evidence: PMID 9469587, 9819701, 10407780

11. HMR_3532, EC 4.2.1.17
   4-methyl-trans-2-pentenoyl-CoA + H2O => 3(S)-hydroxy-4-methyl-pentanoyl-CoA  (mitochondria)
   Genes: (LOC106611334 or LOC106603767) and (ENSSSAG00000052819 or ehhadh) and echs1
   Evidence: PMID 10407780, 9819701, 9469587

12. HMR_3533, EC 1.1.1.35, 1.1.1.211
   3(S)-hydroxy-4-methyl-pentanoyl-CoA + NAD+ => 3-oxo-4-methyl-pentanoyl-CoA + H+ + NADH  (mitochondria)
   Genes: (LOC106611334 or LOC106603767) and hsd17b10 and LOC123744197
   Evidence: PMID 10407780, 9819701, 9469587

13. HMR_3534, EC 2.3.1.16, 1.1.1.211
   3-oxo-4-methyl-pentanoyl-CoA + CoA => acetyl-CoA + isobutyryl-CoA  (mitochondria)
   Genes: (LOC106611334 or LOC106603767) and (acaa2 or LOC106585052) and hadhb
   Evidence: PMID 10407780, 9819701, 9469587

Genes: acadm, ENSSSAG00000041671, acadl, LOC106611334, LOC106603767, ENSSSAG00000052819, ehhadh, echs1, hsd17b10, LOC123744197, acaa2, LOC106585052, hadhb, ENSSSAG00000072539

Subsystem: Beta oxidation of branched-chain fatty acids (mitochondrial)